Organism: Triticum urartu
Source: WheataCyc enzyme list, placed on PMN pathways by enzyme name (computationally predicted pathway/genome database)

Reaction steps:
1. coenzyme A + propanoate + ATP => propanoyl-CoA + diphosphate + AMP (EC 6.2.1.17)
   enzyme: propanoate:CoA ligase (AMP-forming), encoded by TuG1812G0500002302.01
2. propanoyl-CoA + an oxidized electron-transfer flavoprotein + H+ => acryloyl-CoA + a reduced electron-transfer flavoprotein (EC 1.3.8.1)
   no enzyme is linked to this step in the database
3. acryloyl-CoA + H2O <=> 3-hydroxypropanoyl-CoA (EC 4.2.1.116)
   no enzyme is linked to this step in the database
4. 3-hydroxypropanoyl-CoA + H2O => H+ + 3-hydroxypropanoate + coenzyme A (EC 3.1.2.4)
   no enzyme is linked to this step in the database
5. 3-hydroxypropanoate + NAD+ => 3-oxopropanoate + NADH + H+ (EC 1.1.1.59)
   no enzyme is linked to this step in the database
6. 3-oxopropanoate + L-alanine => β-alanine + pyruvate (EC 2.6.1.18)
   no enzyme is linked to this step in the database

Genes (1): TuG1812G0500002302.01

Pathway name: β-alanine biosynthesis II

Identifier: PWY-3941
Synonyms: β-alanine biosynthesis from proprionate
Pathway class: β Alanine Biosynthesis
Evidence in the reference record: curator inference

Summary (from the reference record of this pathway):
General information: The existence of a biosynthetic pathway from propionate leading to the formation of β-alanine has been shown to exist in bacteria and plants [PMID 13905315]. In several plants, the synthesis of β-alanine from propionate has been shown by radiotracer ([14C]-propionate) experiments [PMID 13905315]. The exact intermediate steps of the biosynthesis are uncertain and almost no enzyme information is available for this pathway at the time of this review.
